Tetrahydrofolate biosynthesis in Holdemanella biformis DSM 3989

Class: Cofactor biosynthesis. Proteins placed by automatic annotation (unreviewed entries).

Sub-pathway: 5,6,7,8-tetrahydrofolate from 7,8-dihydrofolate
Step 1 of 1: dihydrofolate reductase (EC 1.5.1.3). Genes: folA (EUBIFOR_00069, B7C7C2)
  (6S)-5,6,7,8-tetrahydrofolate + NADP(+) = 7,8-dihydrofolate + NADPH + H(+) [RHEA:15009]
